MapMan bin: RNA processing > messenger ribonucleoparticle (mRNP) export > TREX-2 mRNP trafficking complex
Species: Triticum turgidum
Database: MapMan bin assignment (PLAZA 5.0)
Identifier: 16.10.2
Parent bin: RNA processing > messenger ribonucleoparticle (mRNP) export
Child terms with annotated genes: RNA processing > messenger ribonucleoparticle (mRNP) export > TREX-2 mRNP trafficking complex > scaffold component GANP/SAC3 (8); RNA processing > messenger ribonucleoparticle (mRNP) export > TREX-2 mRNP trafficking complex > component PCID2/Thp1 (1); RNA processing > messenger ribonucleoparticle (mRNP) export > TREX-2 mRNP trafficking complex > centrin component CEN1/2 (4); RNA processing > messenger ribonucleoparticle (mRNP) export > TREX-2 mRNP trafficking complex > component DSS1/Sem1 (2)

RNA processing > messenger ribonucleoparticle (mRNP) export > TREX-2 mRNP trafficking complex > scaffold component GANP/SAC3 (8):
TRITD1Av1G177760, TRITD1Bv1G150740, TRITD1Bv1G163720, TRITD2Av1G039850, TRITD2Bv1G053710, TRITD3Av1G215430, TRITD3Bv1G200760, TRITD4Av1G133290

RNA processing > messenger ribonucleoparticle (mRNP) export > TREX-2 mRNP trafficking complex > component PCID2/Thp1 (1):
TRITD5Bv1G121820

RNA processing > messenger ribonucleoparticle (mRNP) export > TREX-2 mRNP trafficking complex > centrin component CEN1/2 (4):
TRITD2Bv1G064550 TRITD7Bv1G212610 TRITD7Av1G262500 TRITD2Av1G052890

RNA processing > messenger ribonucleoparticle (mRNP) export > TREX-2 mRNP trafficking complex > component DSS1/Sem1 (2):
TRITD3Av1G091730, TRITD3Bv1G093460
